Hydrogen sulfide biosynthesis in Paenibacillus xerothermodurans

Class: Sulfur metabolism. Proteins placed by automatic annotation (unreviewed entries).

Sub-pathway: sulfite from sulfate
Step 1 of 3: sulfate adenylyltransferase (EC 2.7.7.4). Genes: sat (CBW46_019980, A0A2W1NU18)
  sulfate + ATP + H(+) = adenosine 5'-phosphosulfate + diphosphate [RHEA:18133]
Step 2 of 3: adenylyl-sulfate kinase (EC 2.7.1.25). Genes: cysC (CBW46_000425, A0A2W1NCS3)
  adenosine 5'-phosphosulfate + ATP = 3'-phosphoadenylyl sulfate + ADP + H(+) [RHEA:24152]
